One subsystem of EMBL GEMs Alkalispirochaeta alkalica DSM 8900, a genome-scale metabolic model of Alkalispirochaeta alkalica DSM 8900: 90 reactions and 32 genes.
The model file names no subsystems; reactions are grouped by the subsystem or pathway that their identifiers have in BiGG, VMH, KEGG or MetaCyc, so a group may be only a fragment of its pathway.

reaction | equation | compartment | EC | gene rule | PMID
3-oxoacyl-[acyl-carrier-protein] reductase (n-C4:0) | Acetoacetyl-ACP + H+ + NADPH <-> (3R)-3-Hydroxyacyl-[acyl-carrier protein] + NADP+ | cytosol | 1.1.1.100 | WP_018525733.1 or WP_018526669.1 or WP_018527117.1 | -
3-hydroxyacyl-[acyl-carrier-protein] dehydratase (n-C4:0) | (3R)-3-Hydroxyacyl-[acyl-carrier protein] -> But-2-enoyl-[acyl-carrier protein] + H2O | cytosol | 4.2.1.58 | WP_018525895.1 | -
Enoyl-[acyl-carrier-protein] reductase (NADH) (n-C4:0) | But-2-enoyl-[acyl-carrier protein] + H+ + NADH -> Butyryl-ACP (n-C4:0ACP) + NAD+ | cytosol | 2.3.1.- | - | -
3-oxoacyl-[acyl-carrier-protein] synthase (n-C6:0) | Butyryl-ACP (n-C4:0ACP) + H+ + Malonyl-[acyl-carrier protein] -> 3-Oxohexanoyl-[acyl-carrier protein] + Acyl carrier protein + CO2 | cytosol | 2.3.1.86 | WP_018525658.1 or WP_018527115.1 or WP_018527118.1 | -
3-oxoacyl-[acyl-carrier-protein] reductase (n-C6:0) | 3-Oxohexanoyl-[acyl-carrier protein] + H+ + NADPH <-> (R)-3-Hydroxyhexanoyl-[acyl-carrier protein] + NADP+ | cytosol | 2.3.1.86 | WP_018525733.1 or WP_018526669.1 or WP_018527117.1 | -
3-hydroxyacyl-[acyl-carrier-protein] dehydratase (n-C6:0) | (R)-3-Hydroxyhexanoyl-[acyl-carrier protein] -> H2O + Trans-Hex-2-enoyl-[acyl-carrier protein] | cytosol | 4.2.1.59 | WP_018525895.1 | -
Enoyl-[acyl-carrier-protein] reductase (NADH) (n-C6:0) | H+ + NADH + Trans-Hex-2-enoyl-[acyl-carrier protein] -> Hexanoyl-ACP (n-C6:0ACP) + NAD+ | cytosol | 2.3.1.- | - | -
3-oxoacyl-[acyl-carrier-protein] synthase (n-C8:0) | H+ + Hexanoyl-ACP (n-C6:0ACP) + Malonyl-[acyl-carrier protein] -> 3-Oxooctanoyl-[acyl-carrier protein] + Acyl carrier protein + CO2 | cytosol | 2.3.1.86 | WP_018525658.1 or WP_018527115.1 or WP_018527118.1 | -
3-oxoacyl-[acyl-carrier-protein] reductase (n-C8:0) | 3-Oxooctanoyl-[acyl-carrier protein] + H+ + NADPH <-> (R)-3-Hydroxyoctanoyl-[acyl-carrier protein] + NADP+ | cytosol | 2.3.1.86 | WP_018525733.1 or WP_018526669.1 or WP_018527117.1 | -
3-hydroxyacyl-[acyl-carrier-protein] dehydratase (n-C8:0) | (R)-3-Hydroxyoctanoyl-[acyl-carrier protein] -> H2O + Trans-Oct-2-enoyl-[acyl-carrier protein] | cytosol | 4.2.1.59 | WP_018525895.1 | -
Enoyl-[acyl-carrier-protein] reductase (NADH) (n-C8:0) | H+ + NADH + Trans-Oct-2-enoyl-[acyl-carrier protein] -> NAD+ + Octanoyl-ACP (n-C8:0ACP) | cytosol | 2.3.1.- | - | -
3-oxoacyl-[acyl-carrier-protein] synthase (n-C10:0) | H+ + Malonyl-[acyl-carrier protein] + Octanoyl-ACP (n-C8:0ACP) -> 3-Oxodecanoyl-[acyl-carrier protein] + Acyl carrier protein + CO2 | cytosol | 2.3.1.86 | WP_018525658.1 or WP_018527115.1 or WP_018527118.1 | -
3-oxoacyl-[acyl-carrier-protein] reductase (n-C10:0) | 3-Oxodecanoyl-[acyl-carrier protein] + H+ + NADPH <-> (R)-3-Hydroxydecanoyl-[acyl-carrier protein] + NADP+ | cytosol | 2.3.1.86 | WP_018525733.1 or WP_018526669.1 or WP_018527117.1 | -
3-hydroxyacyl-[acyl-carrier-protein] dehydratase (n-C10:0) | (R)-3-Hydroxydecanoyl-[acyl-carrier protein] -> H2O + Trans-Dec-2-enoyl-[acyl-carrier protein] | cytosol | 4.2.1.59 | WP_018525895.1 | -
Trans-2-decenoyl-ACP isomerase | Trans-Dec-2-enoyl-[acyl-carrier protein] <-> Cis-dec-3-enoyl-[acyl-carrier protein] (n-C10:1) | cytosol | - | - | -
3-oxoacyl-[acyl-carrier-protein] synthase (n-C12:1) | Cis-dec-3-enoyl-[acyl-carrier protein] (n-C10:1) + H+ + Malonyl-[acyl-carrier protein] -> 3-oxo-cis-dodec-5-enoyl-[acyl-carrier protein] + Acyl carrier protein + CO2 | cytosol | 2.3.1.41 | WP_018527115.1 or WP_018527118.1 | -
3-oxoacyl-[acyl-carrier-protein] reductase (n-C12:1) | 3-oxo-cis-dodec-5-enoyl-[acyl-carrier protein] + H+ + NADPH -> (R)-3-hydroxy-cis-dodec-5-enoyl-[acyl-carrier protein] + NADP+ | cytosol | 1.1.1.100 | WP_018525733.1 or WP_018526669.1 or WP_018527117.1 | -
3-hydroxyacyl-[acyl-carrier-protein] dehydratase (n-C12:1) | (R)-3-hydroxy-cis-dodec-5-enoyl-[acyl-carrier protein] -> H2O + Trans-3-cis-5-dodecenoyl-[acyl-carrier protein] | cytosol | 4.2.1.61 | WP_018525895.1 | -
Enoyl-[acyl-carrier-protein] reductase (NADH) (n-C12:1) | H+ + NADH + Trans-3-cis-5-dodecenoyl-[acyl-carrier protein] -> Cis-dodec-5-enoyl-[acyl-carrier protein] (n-C12:1) + NAD+ | cytosol | 1.3.1.9 | - | -
3-oxoacyl-[acyl-carrier-protein] synthase (n-C14:1) | Cis-dodec-5-enoyl-[acyl-carrier protein] (n-C12:1) + H+ + Malonyl-[acyl-carrier protein] -> 3-oxo-cis-myristol-7-eoyl-[acyl-carrier protein] + Acyl carrier protein + CO2 | cytosol | 2.3.1.41 | WP_018527115.1 or WP_018527118.1 | -
3-oxoacyl-[acyl-carrier-protein] reductase (n-C14:1) | 3-oxo-cis-myristol-7-eoyl-[acyl-carrier protein] + H+ + NADPH -> (R)-3-hydroxy-cis-myristol-7-eoyl-[acyl-carrier protein] + NADP+ | cytosol | 1.1.1.100 | WP_018525733.1 or WP_018526669.1 or WP_018527117.1 | -
3-hydroxyacyl-[acyl-carrier-protein] dehydratase (n-C14:1) | (R)-3-hydroxy-cis-myristol-7-eoyl-[acyl-carrier protein] -> H2O + Trans-3-cis-7-myristoleoyl-[acyl-carrier protein] | cytosol | 4.2.1.61 | WP_018525895.1 | -
Enoyl-[acyl-carrier-protein] reductase (NADH) (n-C14:1) | H+ + NADH + Trans-3-cis-7-myristoleoyl-[acyl-carrier protein] -> NAD+ + Cis-tetradec-7-enoyl-[acyl-carrier protein] (n-C14:1) | cytosol | 1.3.1.9 | - | -
3-oxoacyl-[acyl-carrier-protein] synthase (n-C16:1) | H+ + Malonyl-[acyl-carrier protein] + Cis-tetradec-7-enoyl-[acyl-carrier protein] (n-C14:1) -> 3-oxo-cis-palm-9-eoyl-[acyl-carrier protein] + Acyl carrier protein + CO2 | cytosol | 2.3.1.41 | WP_018527115.1 or WP_018527118.1 | -
3-oxoacyl-[acyl-carrier-protein] reductase (n-C16:1) | 3-oxo-cis-palm-9-eoyl-[acyl-carrier protein] + H+ + NADPH -> (R)-3-hydroxy-cis-palm-9-eoyl-[acyl-carrier protein] + NADP+ | cytosol | 1.1.1.100 | WP_018525733.1 or WP_018526669.1 or WP_018527117.1 | -
3-hydroxyacyl-[acyl-carrier-protein] dehydratase (n-C16:1) | (R)-3-hydroxy-cis-palm-9-eoyl-[acyl-carrier protein] -> H2O + Trans-3-cis-9-palmitoleoyl-[acyl-carrier protein] | cytosol | 4.2.1.61 | WP_018525895.1 | -
Enoyl-[acyl-carrier-protein] reductase (NADH) (n-C16:1) | H+ + NADH + Trans-3-cis-9-palmitoleoyl-[acyl-carrier protein] -> Cis-hexadec-9-enoyl-[acyl-carrier protein] (n-C16:1) + NAD+ | cytosol | 1.3.1.9 | - | -
3-oxoacyl-[acyl-carrier-protein] synthase (n-C18:1) | H+ + Cis-hexadec-9-enoyl-[acyl-carrier protein] (n-C16:1) + Malonyl-[acyl-carrier protein] -> 3-oxo-cis-vacc-11-enoyl-[acyl-carrier protein] + Acyl carrier protein + CO2 | cytosol | 2.3.1.179 | WP_018525658.1 or WP_018527115.1 or WP_018527118.1 | -
3-oxoacyl-[acyl-carrier-protein] reductase (n-C18:1) | 3-oxo-cis-vacc-11-enoyl-[acyl-carrier protein] + H+ + NADPH -> (R)-3-hydroxy-cis-vacc-11-enoyl-[acyl-carrier protein] + NADP+ | cytosol | 1.1.1.100 | WP_018525733.1 or WP_018526669.1 or WP_018527117.1 | -
3-hydroxyacyl-[acyl-carrier-protein] dehydratase (n-C18:1) | (R)-3-hydroxy-cis-vacc-11-enoyl-[acyl-carrier protein] -> H2O + Trans-3-cis-11-vacceoyl-[acyl-carrier protein] | cytosol | 4.2.1.61 | WP_018525895.1 | -
Enoyl-[acyl-carrier-protein] reductase (NADH) (n-C18:1) | H+ + NADH + Trans-3-cis-11-vacceoyl-[acyl-carrier protein] -> NAD+ + Cis-octadec-11-enoyl-[acyl-carrier protein] (n-C18:1) | cytosol | 1.3.1.9 | - | -
Acyl-[acyl-carrier-protein] synthetase (n-C14:0) | Acyl carrier protein + ATP + Tetradecanoate (n-C14:0) -> AMP + Myristoyl-ACP (n-C14:0ACP) + Diphosphate | cytosol | 6.2.1.20 | WP_018527594.1 | -
3-oxoacyl-[acyl-carrier-protein] synthase (n-C16:0) | H+ + Malonyl-[acyl-carrier protein] + Myristoyl-ACP (n-C14:0ACP) -> 3-Oxohexadecanoyl-[acyl-carrier protein] + Acyl carrier protein + CO2 | cytosol | 2.3.1.86 | WP_018525658.1 or WP_018527115.1 or WP_018527118.1 | -
3-oxoacyl-[acyl-carrier-protein] reductase (n-C16:0) | 3-Oxohexadecanoyl-[acyl-carrier protein] + H+ + NADPH <-> R-3-hydroxypalmitoyl-[acyl-carrier protein] + NADP+ | cytosol | 2.3.1.86 | WP_018525733.1 or WP_018526669.1 or WP_018527117.1 | -
3-hydroxyacyl-[acyl-carrier-protein] dehydratase (n-C16:0) | R-3-hydroxypalmitoyl-[acyl-carrier protein] -> H2O + Trans-Hexadec-2-enoyl-[acyl-carrier protein] | cytosol | 4.2.1.59 | WP_018525895.1 | -
Enoyl-[acyl-carrier-protein] reductase (NADPH) (n-C16:0) | H+ + NADPH + Trans-Hexadec-2-enoyl-[acyl-carrier protein] -> NADP+ + Palmitoyl-ACP (n-C16:0ACP) | cytosol | 1.3.1.10 | - | -
3-oxoacyl-[acyl-carrier-protein] synthase (n-C18:0) | H+ + Malonyl-[acyl-carrier protein] + Palmitoyl-ACP (n-C16:0ACP) -> 3-Oxooctadecanoyl-[acyl-carrier protein] + Acyl carrier protein + CO2 | cytosol | 2.3.1.41 | WP_018525658.1 or WP_018527115.1 or WP_018527118.1 | -
3-oxoacyl-[acyl-carrier-protein] reductase (n-C18:0) | 3-Oxooctadecanoyl-[acyl-carrier protein] + H+ + NADPH <-> (R)-3-Hydroxyoctadecanoyl-[acyl-carrier protein] + NADP+ | cytosol | 1.1.1.100 | WP_018525733.1 or WP_018526669.1 or WP_018527117.1 | -
3-hydroxyacyl-[acyl-carrier-protein] dehydratase (n-C18:0) | (R)-3-Hydroxyoctadecanoyl-[acyl-carrier protein] -> H2O + Trans-octadec-2-enoyl-[acyl-carrier protein] | cytosol | 4.2.1.61 | WP_018525895.1 | -
Enoyl-[acyl-carrier-protein] reductase (NADPH) (n-C18:0) | H+ + NADPH + Trans-octadec-2-enoyl-[acyl-carrier protein] -> NADP+ + Octadecanoyl-ACP (n-C18:0ACP) | cytosol | 1.3.1.10 | - | -
Acyl-[acyl-carrier-protein] synthetase  (n-C14:1) | Acyl carrier protein + ATP + Tetradecenoate (n-C14:1) -> AMP + Diphosphate + Cis-tetradec-7-enoyl-[acyl-carrier protein] (n-C14:1) | cytosol | 6.2.1.20 | WP_018527594.1 | -
Acyl-[acyl-carrier-protein] synthetase  (n-C16:0) | Acyl carrier protein + ATP + Hexadecanoate (n-C16:0) -> AMP + Palmitoyl-ACP (n-C16:0ACP) + Diphosphate | cytosol | 6.2.1.20 | WP_018527594.1 | -
Acyl-[acyl-carrier-protein] synthetase  (n-C16:1) | Acyl carrier protein + ATP + Hexadecenoate (n-C16:1) -> AMP + Cis-hexadec-9-enoyl-[acyl-carrier protein] (n-C16:1) + Diphosphate | cytosol | - | WP_018527594.1 | -
Acyl-[acyl-carrier-protein] synthetase  (n-C18:1) | Acyl carrier protein + ATP + Octadecenoate (n-C18:1) -> AMP + Cis-octadec-11-enoyl-[acyl-carrier protein] (n-C18:1) + Diphosphate | cytosol | - | WP_018527594.1 | -
Acyl-[acyl-carrier-protein] synthetase  (n-C18:0) | Acyl carrier protein + ATP + Octadecanoate (n-C18:0) -> AMP + Octadecanoyl-ACP (n-C18:0ACP) + Diphosphate | cytosol | 6.2.1.20 | WP_018527594.1 | -
Acyl-[acyl-carrier-protein] synthetase  (n-C12:0) | Acyl carrier protein + ATP + Dodecanoate (n-C12:0) -> AMP + Dodecanoyl-ACP (n-C12:0ACP) + Diphosphate | cytosol | 6.2.1. | WP_018527594.1 | -
3-oxoacyl-[acyl-carrier-protein] synthase (n-C14:0) | Dodecanoyl-ACP (n-C12:0ACP) + H+ + Malonyl-[acyl-carrier protein] -> 3-Oxotetradecanoyl-[acyl-carrier protein] + Acyl carrier protein + CO2 | cytosol | 2.3.1.86 | WP_018525658.1 or WP_018527115.1 or WP_018527118.1 | -
3-oxoacyl-[acyl-carrier-protein] reductase (n-C14:0) | 3-Oxotetradecanoyl-[acyl-carrier protein] + H+ + NADPH <-> (R)-3-Hydroxytetradecanoyl-[acyl-carrier protein] + NADP+ | cytosol | 2.3.1.86 | WP_018525733.1 or WP_018526669.1 or WP_018527117.1 | -
Acyl-[acyl-carrier-protein] synthetase  (n-C10:0) | Acyl carrier protein + ATP + Decanoate (n-C10:0) -> AMP + Decanoyl-ACP (n-C10:0ACP) + Diphosphate | cytosol | 6.2.1.20 | WP_018527594.1 | -
3-oxoacyl-[acyl-carrier-protein] synthase (n-C12:0) | Decanoyl-ACP (n-C10:0ACP) + H+ + Malonyl-[acyl-carrier protein] -> 3-Oxododecanoyl-[acyl-carrier protein] + Acyl carrier protein + CO2 | cytosol | 2.3.1.86 | WP_018525658.1 or WP_018527115.1 or WP_018527118.1 | -
3-oxoacyl-[acyl-carrier-protein] reductase (n-C12:0) | 3-Oxododecanoyl-[acyl-carrier protein] + H+ + NADPH <-> (R)-3-Hydroxydodecanoyl-[acyl-carrier protein] + NADP+ | cytosol | 2.3.1.86 | WP_018525733.1 or WP_018526669.1 or WP_018527117.1 | -
3-hydroxyacyl-[acyl-carrier-protein] dehydratase (n-C12:0) | (R)-3-Hydroxydodecanoyl-[acyl-carrier protein] -> H2O + Trans-Dodec-2-enoyl-[acyl-carrier protein] | cytosol | 4.2.1.59 | WP_018525895.1 | -
Enoyl-[acyl-carrier-protein] reductase (NADH) (n-C12:0) | H+ + NADH + Trans-Dodec-2-enoyl-[acyl-carrier protein] -> Dodecanoyl-ACP (n-C12:0ACP) + NAD+ | cytosol | 2.3.1.- | - | -
Acyl-[acyl-carrier-protein] synthetase  (n-C8:0) | Acyl carrier protein + ATP + Octanoate (n-C8:0) -> AMP + Octanoyl-ACP (n-C8:0ACP) + Diphosphate | cytosol | 6.2.1. | WP_018527594.1 | -
D-alanine-D-alanine ligase (reversible) | 2 D-Alanine + ATP <-> ADP + D-Alanyl-D-alanine + H+ + Phosphate | cytosol | 6.3.2.4 | WP_018525515.1 or WP_018525935.1 | -
UDP-N-acetylmuramoyl-L-alanyl-D-glutamyl-meso-2,6-diaminopimeloyl-D-alanyl-D-alanine synthetase | D-Alanyl-D-alanine + ATP + UDP-N-acetylmuramoyl-L-alanyl-D-gamma-glutamyl-meso-2,6-diaminopimelate -> ADP + H+ + Phosphate + UDP-N-acetylmuramoyl-L-alanyl-D-glutamyl-meso-2,6-diaminopimeloyl-D-alanyl-D-alanine | cytosol | 6.3.2.10 | WP_083914489.1 | -
Phospho-N-acetylmuramoyl-pentapeptide-transferase (meso-2,6-diaminopimelate) | Undecaprenyl phosphate + UDP-N-acetylmuramoyl-L-alanyl-D-glutamyl-meso-2,6-diaminopimeloyl-D-alanyl-D-alanine -> Undecaprenyl-diphospho-N-acetylmuramoyl-L-alanyl-D-glutamyl-meso-2,6-diaminopimeloyl-D-alanyl-D-alanine + UMP | cytosol | 2.7.8.13 | WP_018525933.1 | -
UDP-N-acetylglucosamine-N-acetylmuramyl-(pentapeptide)pyrophosphoryl-undecaprenol N-acetylglucosamine transferase | UDP-N-acetyl-D-glucosamine + Undecaprenyl-diphospho-N-acetylmuramoyl-L-alanyl-D-glutamyl-meso-2,6-diaminopimeloyl-D-alanyl-D-alanine -> H+ + Undecaprenyl-diphospho-N-acetylmuramoyl-(N-acetylglucosamine)-L-ala-D-glu-meso-2,6-diaminopimeloyl-D-ala-D-ala + UDP | cytosol | 2.4.1.227 | WP_083914752.1 | -
Ethanolamine ammonia-lyase | Ethanolamine -> Acetaldehyde + Ammonium | cytosol | 4.3.1.7 | WP_018527679.1 and WP_018527680.1 | -
Fatty-acid-CoA ligase (decanoate transport via vectoral Co-A coupling) | ATP [cytosol] + CoA [cytosol] + Decanoate (n-C10:0) [periplasm] + H+ [periplasm] -> AMP [cytosol] + Decanoyl-CoA (n-C10:0CoA) [cytosol] + H+ [cytosol] + Diphosphate [cytosol] | several | - | WP_018525133.1 or WP_018525481.1 | -
Fatty-acid-CoA thioesterase (decanoate) | Decanoyl-CoA (n-C10:0CoA) + H2O -> CoA + Decanoate (n-C10:0) + H+ | cytosol | 3.1.2.2 | - | -
Fatty-acid-CoA ligase (dodecanoate transport via vectoral Co-A coupling) | ATP [cytosol] + CoA [cytosol] + Dodecanoate (n-C12:0) [periplasm] + H+ [periplasm] -> AMP [cytosol] + Dodecanoyl-CoA (n-C12:0CoA) [cytosol] + H+ [cytosol] + Diphosphate [cytosol] | several | - | WP_018525133.1 or WP_018525481.1 | -
Fatty-acid-CoA ligase (tetradecanoate transport via vectoral Co-A coupling) | ATP [cytosol] + CoA [cytosol] + H+ [periplasm] + Tetradecanoate (n-C14:0) [periplasm] -> AMP [cytosol] + H+ [cytosol] + Diphosphate [cytosol] + Tetradecanoyl-CoA (n-C14:0CoA) [cytosol] | several | - | WP_018525133.1 or WP_018525481.1 | -
Fatty-acid-CoA thioesterase (tetradecanoate) | H2O + Tetradecanoyl-CoA (n-C14:0CoA) -> CoA + H+ + Tetradecanoate (n-C14:0) | cytosol | 3.1.2.2 | - | -
Fatty-acid-CoA ligase (tetradecenoate transport via vectoral Co-A coupling) | ATP [cytosol] + CoA [cytosol] + H+ [periplasm] + Tetradecenoate (n-C14:1) [periplasm] -> AMP [cytosol] + H+ [cytosol] + Diphosphate [cytosol] + Tetradecenoyl-CoA (n-C14:1CoA) [cytosol] | several | - | WP_018525133.1 or WP_018525481.1 | -
Fatty-acid-CoA thioesterase (tetradecenoate) | H2O + Tetradecenoyl-CoA (n-C14:1CoA) -> CoA + H+ + Tetradecenoate (n-C14:1) | cytosol | - | - | -
Fatty-acid-CoA ligase (hexadecanoate transport via vectoral Co-A coupling) | ATP [cytosol] + CoA [cytosol] + H+ [periplasm] + Hexadecanoate (n-C16:0) [periplasm] -> AMP [cytosol] + H+ [cytosol] + Palmitoyl-CoA (n-C16:0CoA) [cytosol] + Diphosphate [cytosol] | several | - | WP_018525133.1 or WP_018525481.1 | -
Fatty-acid-CoA thioesterase (hexadecanoate) | H2O + Palmitoyl-CoA (n-C16:0CoA) -> CoA + H+ + Hexadecanoate (n-C16:0) | cytosol | 3.1.2.22 | - | -
Fatty-acid-CoA ligase (hexadecenoate transport via vectoral Co-A coupling) | ATP [cytosol] + CoA [cytosol] + H+ [periplasm] + Hexadecenoate (n-C16:1) [periplasm] -> AMP [cytosol] + H+ [cytosol] + Hexadecenoyl-CoA (n-C16:1CoA) [cytosol] + Diphosphate [cytosol] | several | - | WP_018525133.1 or WP_018525481.1 | -
Fatty-acid-CoA thioesterase (hexadecenoate) | H2O + Hexadecenoyl-CoA (n-C16:1CoA) -> CoA + H+ + Hexadecenoate (n-C16:1) | cytosol | - | - | -
Fatty-acid-CoA ligase (octadecanoate transport via vectoral Co-A coupling) | ATP [cytosol] + CoA [cytosol] + H+ [periplasm] + Octadecanoate (n-C18:0) [periplasm] -> AMP [cytosol] + H+ [cytosol] + Diphosphate [cytosol] + Stearoyl-CoA (n-C18:0CoA) [cytosol] | several | - | WP_018525133.1 or WP_018525481.1 | -
Fatty-acid-CoA thioesterase (octadecanoate) | H2O + Stearoyl-CoA (n-C18:0CoA) -> CoA + H+ + Octadecanoate (n-C18:0) | cytosol | 3.1.2.2 | - | -
Fatty-acid-CoA ligase (octadecenoate transport via vectoral Co-A coupling) | ATP [cytosol] + CoA [cytosol] + H+ [periplasm] + Octadecenoate (n-C18:1) [periplasm] -> AMP [cytosol] + H+ [cytosol] + Octadecenoyl-CoA (n-C18:1CoA) [cytosol] + Diphosphate [cytosol] | several | - | WP_018525133.1 or WP_018525481.1 | -
Fatty-acid-CoA ligase (hexanoate transport via vectoral Co-A coupling) | ATP [cytosol] + CoA [cytosol] + H+ [periplasm] + Hexanoate (n-C6:0) [periplasm] -> AMP [cytosol] + H+ [cytosol] + Hexanoyl-CoA (n-C6:0CoA) [cytosol] + Diphosphate [cytosol] | several | - | WP_018525133.1 or WP_018525481.1 | -
Fatty-acid-CoA thioesterase (hexanoate) | H2O + Hexanoyl-CoA (n-C6:0CoA) -> CoA + H+ + Hexanoate (n-C6:0) | cytosol | - | - | -
Fatty-acid-CoA ligase (octanoate transport via vectoral Co-A coupling) | ATP [cytosol] + CoA [cytosol] + H+ [periplasm] + Octanoate (n-C8:0) [periplasm] -> AMP [cytosol] + H+ [cytosol] + Octanoyl-CoA (n-C8:0CoA) [cytosol] + Diphosphate [cytosol] | several | - | WP_018525133.1 or WP_018525481.1 | -
UTP-glucose-1-phosphate uridylyltransferase (irreversible) | D-Glucose 1-phosphate + H+ + UTP -> Diphosphate + UDPglucose | cytosol | 2.7.7.9 | WP_018525642.1 | -
UDPglucose 6-dehydrogenase | H2O + 2 NAD+ + UDPglucose -> 3 H+ + 2 NADH + UDP-D-glucuronate | cytosol | 1.1.1.22 | WP_018526968.1 | -
Glutamine-fructose-6-phosphate transaminase | D-Fructose 6-phosphate + L-Glutamine -> D-Glucosamine 6-phosphate + L-Glutamate | cytosol | 2.6.1.16 | WP_018525751.1 | -
Glutamate racemase | D-Glutamate <-> L-Glutamate | cytosol | 5.1.1.3 | WP_018525320.1 | -
Myo-inositol 1-phosphatase | H2O + 1D-myo-Inositol 1-phosphate -> Myo-Inositol + Phosphate | cytosol | 3.1.3.25 | WP_018525206.1 | -
DTDP-4-dehydrorhamnose reductase | DTDP-4-dehydro-6-deoxy-L-mannose + H+ + NADPH -> DTDP-L-rhamnose + NADP+ | cytosol | 1.1.1.133 | WP_026245137.1 | -
UDP-N-acetylglucosamine diphosphorylase | N-Acetyl-D-glucosamine 1-phosphate + H+ + UTP -> Diphosphate + UDP-N-acetyl-D-glucosamine | cytosol | 2.7.7.23 | - | -
UDP-N-acetylglucosamine 1-carboxyvinyltransferase | Phosphoenolpyruvate + UDP-N-acetyl-D-glucosamine -> Phosphate + UDP-N-acetyl-3-O-(1-carboxyvinyl)-D-glucosamine | cytosol | 2.5.1.7 | WP_018526661.1 or WP_018526664.1 or WP_051075278.1 | -
UDP-N-acetylenolpyruvoylglucosamine reductase | H+ + NADPH + UDP-N-acetyl-3-O-(1-carboxyvinyl)-D-glucosamine -> NADP+ + UDP-N-acetylmuramate | cytosol | 1.3.1.98 | WP_018526591.1 or WP_083914368.1 | -
UDP-N-acetylmuramoyl-L-alanine synthetase | L-Alanine + ATP + UDP-N-acetylmuramate -> ADP + H+ + Phosphate + UDP-N-acetylmuramoyl-L-alanine | cytosol | 6.3.2.8 | WP_018526794.1 | -
UDP-N-acetylmuramoyl-L-alanyl-D-glutamate synthetase | ATP + D-Glutamate + UDP-N-acetylmuramoyl-L-alanine -> ADP + H+ + Phosphate + UDP-N-acetylmuramoyl-L-alanyl-D-glutamate | cytosol | 6.3.2.9 | WP_083914374.1 | -
UDP-N-acetylmuramoyl-L-alanyl-D-glutamyl-meso-2,6-diaminopimelate synthetase | Meso-2,6-Diaminoheptanedioate + ATP + UDP-N-acetylmuramoyl-L-alanyl-D-glutamate -> ADP + H+ + Phosphate + UDP-N-acetylmuramoyl-L-alanyl-D-gamma-glutamyl-meso-2,6-diaminopimelate | cytosol | 6.3.2.13 | WP_018525516.1 | -
Undecaprenyl-diphosphatase | H2O + Undecaprenyl diphosphate -> H+ + Phosphate + Undecaprenyl phosphate | cytosol | - | WP_018525659.1 | -
Undecaprenyl-diphosphatase (periplasm) | H2O + Undecaprenyl diphosphate -> H+ + Phosphate + Undecaprenyl phosphate | extracellular space | - | WP_018525659.1 | -

Genes: WP_018525895.1, WP_018525733.1, WP_018526669.1, WP_018527117.1, WP_018525658.1, WP_018527115.1, WP_018527118.1, WP_018527594.1, WP_018525515.1, WP_018525935.1, WP_018527679.1, WP_018527680.1, WP_018525133.1, WP_018525481.1, WP_018525642.1, WP_018525751.1, WP_018525320.1, WP_018525206.1, WP_018525933.1, WP_026245137.1, WP_018525516.1, WP_018526661.1, WP_018526664.1, WP_051075278.1, WP_083914752.1, WP_083914374.1, WP_018526794.1, WP_018526591.1, WP_083914368.1, WP_018525659.1, WP_018526968.1, WP_083914489.1

Subsystem: Cell Envelope Biosynthesis